Pathway: Renin-angiotensin system - Otolemur garnettii (small-eared galago)
KEGG pathway oga04614
Organism: Otolemur garnettii (small-eared galago) (Eukaryotes > Animals > Mammals > Primates)
Projected from a reference pathway through KEGG orthologs, so not all of it need apply to this organism.
Class: Organismal Systems > Endocrine system

Interactions and regulation (reference wiring, genes placed by orthology)
  Key: -> activation, -| inhibition, => induced expression, =| repressed expression, --- binding, -+- dissociation, ..> indirect effect, -/- lost interaction, ... state change.
  Angiotensin (1-7) -> MAS1
  REN -> ATP6AP2
  Angiotensin II -> AGTR1
  Angiotensin A -> AGTR1
  Angiotensin IV -> LNPEP
  Angiotensin III -> AGTR1

Genes
  LNPEP (100958484): leucyl-cystinyl aminopeptidase [K01257; EC 3.4.11.3]
  100945027: angiotensin-converting enzyme-like protein Ace3 [K01283; EC 3.4.15.1]
  100946178: angiotensin-converting enzyme isoform X1 [K01283; EC 3.4.15.1]
  PRCP (100945398): lysosomal Pro-X carboxypeptidase [K01285; EC 3.4.16.2]
  100960859: cathepsin G isoform X1 [K01319; EC 3.4.21.20]
  PREP (100943379): prolyl endopeptidase [K01322; EC 3.4.21.26]
  100964111: kallikrein-2 [K01325; EC 3.4.21.35]
  KLK1 (100964738): kallikrein-1 [K01325; EC 3.4.21.35]
  CMA1 (100952371): chymase isoform X1 [K01329; EC 3.4.21.39]
  REN (100952097): renin [K01380; EC 3.4.23.15]
  MME (100943156): neprilysin [K01389; EC 3.4.24.11]
  THOP1 (100947655): thimet oligopeptidase [K01392; EC 3.4.24.15]
  NLN (100947314): neurolysin, mitochondrial isoform X1 [K01393; EC 3.4.24.16]
  AGTR1 (100954924): type-1 angiotensin II receptor [K04166]
  MAS1 (100951991): proto-oncogene Mas [K04303]
  CPA3 (100955544): mast cell carboxypeptidase A [K08780; EC 3.4.17.1]
  ACE2 (100951881): angiotensin-converting enzyme 2 [K09708; EC 3.4.17.23]
  AGT (100944302): angiotensinogen [K09821]
  ANPEP (100964355): aminopeptidase N [K11140; EC 3.4.11.2]
  ENPEP (100960937): glutamyl aminopeptidase isoform X2 [K11141; EC 3.4.11.7]
  CTSA (100941656): lysosomal protective protein [K13289; EC 3.4.16.5]
  ATP6AP2 (100957573): renin receptor [K19514]
